Organism: Chenopodium quinoa

Inferred computationally, by protein orthology, from the curated rice pathway; names of forms and residue numbers follow that pathway's proteins.

Steps, following the curated links (steps without a link are placed after those that make their inputs):

1. Formation of 3-ketosphinganine
L-Ser [cytosol] + PALM-CoA [cytosol] => 3-ketosphinganine [endoplasmic reticulum membrane] + CO2 [cytosol] + CoA-SH [cytosol]
Enzyme or catalyst: Homologues of SPT [endoplasmic reticulum membrane], serine C-palmitoyltransferase activity (EC 2.3.1.50)
Where:
  L-Ser = L-serine zwitterion
  PALM-CoA = palmitoyl-CoA(4-)
  3-ketosphinganine = 3-dehydrosphinganine
  CoA-SH = coenzyme A(4-)
  Homologues of SPT = any of LOC110700925, LOC110711828, LOC110733305, LOC110720026

2. Formation of sphinganine
3-ketosphinganine [endoplasmic reticulum membrane] + NADPH [cytosol] => SPA [endoplasmic reticulum membrane] + NADP+ [cytosol]
Enzyme or catalyst: Homologues of KDSR [endoplasmic reticulum membrane], 3-dehydrosphinganine reductase activity (EC 1.1.1.102)
Where:
  SPA = sphinganine
  Homologues of KDSR = any of LOC110703806, AUR62009269

3. Formation of SPAP
SPA [endoplasmic reticulum membrane] + ATP [cytosol] => ADP [cytosol] + SPAP [cytosol]
Enzyme or catalyst: Homologues of SphK [cytosol], sphingosine kinase activity (EC 2.7.1.91)
Where:
  SPAP = sphinganine 1-phosphate(1-)
  Homologues of SphK = any of LOC110706812, LOC110693533
Leads to: step 4

4. Formation of phosphoethanolamine
SPAP => HXAL + PETA
Compartment: cytosol
Enzyme or catalyst: LOC110711278 [endoplasmic reticulum membrane], sphinganine-1-phosphate aldolase activity (EC 4.1.2.27)
Where:
  HXAL = hexadecanal
  PETA = O-phosphoethanolamine

5. Formation of dihydroceramide
SPA [endoplasmic reticulum membrane] + LCFA-CoA [cytosol] => DHCE [endoplasmic reticulum membrane] + CoA-SH [cytosol]
Enzyme or catalyst: Homologues of SAT [endoplasmic reticulum membrane], sphingosine N-acyltransferase activity (EC 2.3.1.24)
Where:
  LCFA-CoA = long-chain fatty acyl-CoA
  DHCE = dihydroceramide
  Homologues of SAT = any of LOC110738139, AUR62023915
Leads to: step 8, step 7, step 6

6. Formation of ceramide 1-phosphate
CERA [endoplasmic reticulum membrane] + ATP [cytosol] => ADP [cytosol] + C1P [endoplasmic reticulum membrane]
Enzyme or catalyst: LOC110717570 [cytosol], ceramide kinase activity (EC 2.7.1.138)
Where:
  CERA = N-acylsphingoid
  C1P = N-acylsphingosine 1-phosphate

7. Formation of phytoceramide
O2 [cytosol] + DHCE [endoplasmic reticulum membrane] + NADPH [cytosol] => phytoceramide [endoplasmic reticulum membrane] + H2O + NADP+ [cytosol]
Enzyme or catalyst: FAH [endoplasmic reticulum membrane], fatty acid 2-hydroxylase activity
Where:
  FAH = any of LOC110712391, AUR62040887

8. Formation of CERA
DHCE [endoplasmic reticulum membrane] + O2 [cytosol] + NADPH [cytosol] => CERA [endoplasmic reticulum membrane] + H2O + NADP+ [cytosol]
Enzyme or catalyst: Homologues of DES [endoplasmic reticulum membrane], sphingolipid delta-4 desaturase activity (EC 1.14.19.17)
Where:
  Homologues of DES = any of LOC110706890, LOC110693600

Participating genes (16): AUR62009269, AUR62023915, AUR62040887, LOC110693533, LOC110693600, LOC110700925, LOC110703806, LOC110706812, LOC110706890, LOC110711278, LOC110711828, LOC110712391, LOC110717570, LOC110720026, LOC110733305, LOC110738139

These steps make up the pathway: Sphingolipid metabolism
Plant Reactome R-CQI-1119325; GO: sphingolipid metabolic process (GO:0006665)

Parent pathway: Fatty acid and lipid metabolism